Organism: Streptomyces phyllanthi. Proteins placed by automatic annotation (unreviewed entries).

Sub-pathway: 3,4-dihydroxybenzoate from 3-dehydroquinate
Step 2 of 2: 3-dehydroshikimate dehydratase (EC 4.2.1.118). Genes: FNH04_16755 (A0A5N8W303)
  3-dehydroshikimate = 3,4-dihydroxybenzoate + H2O [RHEA:24848]

Pathway: 3,4-dihydroxybenzoate biosynthesis (aromatic compound metabolism) in Streptomyces phyllanthi.
